Organism: Deinococcus arboris. Proteins placed by automatic annotation (unreviewed entries).

Member: beta-ketoacyl-[acyl-carrier-protein] synthase III (EC 2.3.1.180). Genes: fabH (GO986_11235, A0A7C9LRE9)
  malonyl-[ACP] + acetyl-CoA + H(+) = 3-oxobutanoyl-[ACP] + CO2 + CoA [RHEA:12080]
Member: 3-oxoacyl-[acyl-carrier-protein] reductase (EC 1.1.1.100). Genes: fabG (GO986_11250, A0A7C9MRL8)
  a (3R)-hydroxyacyl-[ACP] + NADP(+) = a 3-oxoacyl-[ACP] + NADPH + H(+) [RHEA:17397]
Member: beta-ketoacyl-[acyl-carrier-protein] synthase I (EC 2.3.1.41); beta-ketoacyl-[acyl-carrier-protein] synthase II (EC 2.3.1.179). Genes: fabF (GO986_11260, A0A7C9IBE5)
  a fatty acyl-[ACP] + malonyl-[ACP] + H(+) = a 3-oxoacyl-[ACP] + holo-[ACP] + CO2 [RHEA:22836]
  (9Z)-hexadecenoyl-[ACP] + malonyl-[ACP] + H(+) = 3-oxo-(11Z)-octadecenoyl-[ACP] + holo-[ACP] + CO2 [RHEA:55040]
Other members. Genes: accB (GO986_15100, A0A7C9LMA0), acpP (GO986_11255, A0A7C9M6P8)

Pathway: fatty acid biosynthesis (lipid metabolism) in Deinococcus arboris.
